Organism: Mycobacterium seoulense. Proteins placed by automatic annotation (unreviewed entries).

Sub-pathway: L-glutamate from L-proline
Step 1 of 2: proline dehydrogenase (EC 1.5.5.2). Genes: MSEO_25890 (A0A7I7P0S1)
  L-proline + a quinone = (S)-1-pyrroline-5-carboxylate + a quinol + H(+) [RHEA:23784]
Step 2 of 2: L-glutamate gamma-semialdehyde dehydrogenase (EC 1.2.1.88). Genes: rocA (MSEO_25900, A0A7I7NZQ1)
  L-glutamate 5-semialdehyde + NAD(+) + H2O = L-glutamate + NADH + 2 H(+) [RHEA:30235]

Pathway: L-proline degradation into L-glutamate (amino-acid degradation) in Mycobacterium seoulense.
